RNA processing > messenger ribonucleoprotein particle (mRNP) > mRNP export > TREX-2 mRNP trafficking complex > GANP/SAC3 scaffold component
Chondrus crispus, MapMan bin assignment (Mercator4 X4, Ensembl Plants 39)

Identifier: 16.9.1.2.1
Parent bin: RNA processing > messenger ribonucleoprotein particle (mRNP) > mRNP export > TREX-2 mRNP trafficking complex

Genes assigned to this bin (2):
- CHC_T00002585001 (hypothetical protein)
- CHC_T00002704001 (hypothetical protein)
